GMP biosynthesis in Rhizobium album

Class: Purine metabolism. Proteins placed by automatic annotation (unreviewed entries).

Sub-pathway: GMP from XMP (L-Gln route)
Step 1 of 1: GMP synthase (glutamine-hydrolyzing) (EC 6.3.5.2). Genes: guaA (DEM27_12155, A0A2U2DSA1)
  XMP + L-glutamine + ATP + H2O = GMP + L-glutamate + AMP + diphosphate + 2 H(+) [RHEA:11680]
